3-deoxy-D-manno-octulosonate biosynthesis in Tenderia electrophaga (SeqCode)

Class: Carbohydrate biosynthesis. Proteins placed by automatic annotation (unreviewed entries).

Sub-pathway: 3-deoxy-D-manno-octulosonate from D-ribulose 5-phosphate
Step 2 of 3: 3-deoxy-8-phosphooctulonate synthase (EC 2.5.1.55). Genes: kdsA (Tel_08145, A0A0S2TIB4)
  D-arabinose 5-phosphate + phosphoenolpyruvate + H2O = 3-deoxy-alpha-D-manno-2-octulosonate-8-phosphate + phosphate [RHEA:14053]
